Organism: Lotus japonicus
Source: MapMan bin assignment (MapMan store resource 543)

Genes assigned to this bin (11):
lotjagi1g1v0731500, lotjagi1g1v0731600, lotjagi1g1v0731700, lotjagi1g1v0731800, lotjagi1g1v0731900, lotjagi1g1v0732000, lotjagi1g1v0776000, lotjagi4g1v0118100, lotjagi4g1v0347800, lotjagi5g1v0015500, lotjagi6g1v0304100

MapMan bin: Solute transport > carrier-mediated transport > MFS superfamily > SP family > monosaccharide transporter (ERD6)
Identifier: 24.2.2.1.5
Parent bin: Solute transport > carrier-mediated transport > MFS superfamily > SP family
